# Biotin metabolism - Aeromicrobium duanguangcaii
KEGG pathway adb00780
Organism: Aeromicrobium duanguangcaii (Prokaryotes > Bacteria > Actinomycetota > Aeromicrobium)
Genes are placed on KEGG's reference pathway by orthology. The organism may not use every step.
Only part of this genome's gene assignments is listed here.
Class: Metabolism > Metabolism of cofactors and vitamins

Biotin (vitamin H or vitamin B7) is the essential cofactor of biotin-dependent carboxylases, such as pyruvate carboxylase and acetyl-CoA carboxylase. Mammals cannot synthesize biotin, while in bacteria, fungi, and plants it is synthesized from pimelate thioester through different pathways. In E. coli and many organisms, pimelate thioester is derived from malonyl-ACP. The pathway starts with the methylation to malonyl-ACP methyl ester, followed by the fatty acid chain elongation cycle to form pimeloyl-ACP methyl ester, which is then demethylated to form pimeloyl-ACP. Pimeloyl-ACP is converted to biotin through the final four steps in the biotin bicyclic ring assembly, which are conserved among biotin-producing organisms. In B. subtilis, biotin is derived from pimeloyl-ACP formed by oxidative cleavage of long-chain acyl-ACPs. Some bacteria synthesize biotin from pimeloyl-CoA derived from pimelate. Biotin is covalently attached to biotin-dependent carboxylase by biotin protein ligase, also known as holocarboxylase synthase in mammals, to form an active holocarboxylase. After degradation of the biotinylated carboxylase into biocytin, it is further degraded by biotinidase to release free biotin, which is recycled in holocarboxylase synthesis. Biotin is catabolized by beta-oxidation of the valeric acid side chain or oxidation of sulfur in the heterocyclic ring.

Reactions:
* 3-Ketoglutaryl-[acp] methyl ester => 3-Hydroxyglutaryl-[acp] methyl ester. 3-Ketoglutaryl-[acp] methyl ester + NADPH + H+ <=> 3-Hydroxyglutaryl-[acp] methyl ester + NADP+ (R10116, EC 1.1.1.100). Catalysed by 3-oxoacyl-[acyl-carrier protein] reductase: NP095_06625.
* 3-Ketopimeloyl-[acp] methyl ester => 3-Hydroxypimeloyl-[acp] methyl ester. 3-Ketopimeloyl-[acp] methyl ester + NADPH + H+ <=> 3-Hydroxypimeloyl-[acp] methyl ester + NADP+ (R10120, EC 1.1.1.100). Catalysed by 3-oxoacyl-[acyl-carrier protein] reductase: NP095_06625.
